Organism: Cucumis sativus L.
Source: MapMan bin assignment (PLAZA 5.0)

Factor (1):
CsaV3_4G010040

Factor (1):
CsaV3_5G024730

Factor (1):
CsaV3_1G000640

MapMan bin: Protein biosynthesis > ribosome biogenesis > small ribosomal subunit (SSU) > SSU processome > pre-40S ribosomal subunit nuclear assembly > MPP10 module
Identifier: 17.1.3.2.1.1
Parent bin: Protein biosynthesis > ribosome biogenesis > small ribosomal subunit (SSU) > SSU processome > pre-40S ribosomal subunit nuclear assembly
Child terms with annotated genes: Protein biosynthesis > ribosome biogenesis > small ribosomal subunit (SSU) > SSU processome > pre-40S ribosomal subunit nuclear assembly > MPP10 module > assembly factor (Imp3) (1); Protein biosynthesis > ribosome biogenesis > small ribosomal subunit (SSU) > SSU processome > pre-40S ribosomal subunit nuclear assembly > MPP10 module > assembly factor (Imp4) (1); Protein biosynthesis > ribosome biogenesis > small ribosomal subunit (SSU) > SSU processome > pre-40S ribosomal subunit nuclear assembly > MPP10 module > assembly factor (Mpp10) (1)
